Organism: Auraticoccus monumenti. Proteins placed by automatic annotation (unreviewed entries).

Other members. Genes: lspA (SAMN04489747_3639, A0A1G7DL81)

Pathway: lipoprotein biosynthesis (signal peptide cleavage) (protein modification) in Auraticoccus monumenti.
